Glycine biosynthesis in Luteimonas gilva

Class: Amino-acid biosynthesis. Proteins placed by automatic annotation (unreviewed entries).

Sub-pathway: glycine from L-serine
Step 1 of 1: glycine hydroxymethyltransferase (EC 2.1.2.1). Genes: glyA (FCE95_16750, A0A4U5JM06)
  (6R)-5,10-methylene-5,6,7,8-tetrahydrofolate + glycine + H2O = (6S)-5,6,7,8-tetrahydrofolate + L-serine [RHEA:15481]
